MapMan bin: DNA damage response > homologous recombination repair (HR) > BRCA1-BARD1 DNA-damage response heterodimer > component BRCA1/BARD1
Species: Miscanthus sinensis
Database: MapMan bin assignment (PLAZA 5.0)
Identifier: 14.3.1.1
Parent bin: DNA damage response > homologous recombination repair (HR) > BRCA1-BARD1 DNA-damage response heterodimer

Genes assigned to this bin (10):
Misin06G221300, Misin07G391100, Misin08G182900, Misin11G139900, Misin12G146400, Misin16G180100, Misin16G196600, Misin17G198000, MisinT368600, MisinT478600
